Organism: Cardamine hirsuta
Source: MapMan bin assignment (PLAZA 5.0)

Genes assigned to this bin (1):
- CARHR046230

MapMan bin: Amino acid metabolism > degradation > methionine > methionine gamma-lyase
Identifier: 4.2.9.1
Parent bin: Amino acid metabolism > degradation > methionine
